Organism: Methanolobus profundi. Proteins placed by automatic annotation (unreviewed entries).

Sub-pathway: L-homoserine from L-aspartate
Step 1 of 3: aspartate kinase (EC 2.7.2.4). Genes: SAMN04488696_1154 (A0A1I4QR16)
  L-aspartate + ATP = 4-phospho-L-aspartate + ADP [RHEA:23776]
Step 2 of 3: aspartate-semialdehyde dehydrogenase (EC 1.2.1.11). Genes: asd (SAMN04488696_1370, A0A1I4R695)
  L-aspartate 4-semialdehyde + phosphate + NADP(+) = 4-phospho-L-aspartate + NADPH + H(+) [RHEA:24284]

Sub-pathway: O-acetyl-L-homoserine from L-homoserine
Step 1 of 1: homoserine O-acetyltransferase (EC 2.3.1.31). Genes: metXA (SAMN04488696_0513, A0A1I4P8Z1)
  L-homoserine + acetyl-CoA = O-acetyl-L-homoserine + CoA [RHEA:13701]

Not placed at a step:
Other members. Genes: SAMN04488696_1700 (A0A1I4S0T4)

Pathway: L-methionine biosynthesis via de novo pathway (amino-acid biosynthesis) in Methanolobus profundi.
